A KEGG organism pathway
Organism: Croceicoccus marinus (Prokaryotes > Bacteria > Alphaproteobacteria > Croceicoccus)
Derived from the reference map by orthology, which does not show that the pathway is active here.

Reaction sequence 1:
1. L-Glutamate => gamma-L-Glutamyl-L-cysteine. ATP + L-Glutamate + L-Cysteine <=> ADP + Orthophosphate + gamma-L-Glutamyl-L-cysteine (R00894, EC 6.3.2.2). Catalysed by glutamate---cysteine ligase: A9D14_08905.
2. gamma-L-Glutamyl-L-cysteine => Glutathione. ATP + gamma-L-Glutamyl-L-cysteine + Glycine <=> ADP + Orthophosphate + Glutathione (R00497, EC 6.3.2.3). Catalysed by glutathione synthase: A9D14_07785.

Further reactions:
* 5-Oxoproline => L-Glutamate. ATP + 5-Oxoproline + 2 H2O <=> ADP + Orthophosphate + L-Glutamate (R00251, EC 3.5.2.9). Catalysed by 5-oxoprolinase (ATP-hydrolysing): A9D14_06270.
* NADPH + Glutathione disulfide => NADP+ + Glutathione. 2 Glutathione + NADP+ <=> Glutathione disulfide + NADPH + H+ (R00115, EC 1.8.1.7). Catalysed by glutathione reductase (NADPH): A9D14_02360, A9D14_18085.
* Glutathione => Glutathione disulfide. Hydrogen peroxide + 2 Glutathione <=> Glutathione disulfide + 2 H2O (R00274, EC 1.11.1.9). Catalysed by glutathione peroxidase: A9D14_10120.
* Glutathione => Cys-Gly + L-Glutamate. Glutathione + H2O <=> Cys-Gly + L-Glutamate (R00494, EC 3.4.19.13). Catalysed by gamma-glutamyltranspeptidase / glutathione hydrolase: A9D14_13325.
* Cys-Gly => Glycine + L-Cysteine. Cys-Gly + H2O <=> L-Cysteine + Glycine (R00899, EC 3.4.11.1, 3.4.11.2). Catalysed by leucyl aminopeptidase: A9D14_10515, A9D14_11140; aminopeptidase N: A9D14_00185.
* Glutathione + L-Amino acid => (5-L-Glutamyl)-L-amino acid + Cys-Gly. Glutathione + L-Amino acid <=> Cys-Gly + (5-L-Glutamyl)-L-amino acid (R01262, EC 2.3.2.2). Catalysed by gamma-glutamyltranspeptidase / glutathione hydrolase: A9D14_13325.
* RX + Glutathione => R-S-Glutathione. RX + Glutathione <=> Halide + R-S-Glutathione (R03522, EC 2.5.1.18). Catalysed by glutathione S-transferase: A9D14_01740, A9D14_01755, A9D14_01765, A9D14_02710, A9D14_03930, A9D14_09480, A9D14_12705, A9D14_13665, A9D14_15930, A9D14_18675.
* R-S-Glutathione => R-S-Cysteinylglycine + L-Glutamate. R-S-Glutathione + H2O <=> R-S-Cysteinylglycine + L-Glutamate (R03916, EC 2.3.2.2). Catalysed by gamma-glutamyltranspeptidase / glutathione hydrolase: A9D14_13325.
* R-S-Cysteinylglycine => S-Substituted L-cysteine + Glycine. R-S-Cysteinylglycine + H2O <=> S-Substituted L-cysteine + Glycine (R04951, EC 3.4.11.1, 3.4.11.2). Catalysed by leucyl aminopeptidase: A9D14_10515, A9D14_11140; aminopeptidase N: A9D14_00185.
* Glutathione => Glutathione disulfide. 2 Glutathione + ROOH <=> Glutathione disulfide + H2O + ROH (R12578, EC 1.11.1.27). Catalysed by glutaredoxin/glutathione-dependent peroxiredoxin: A9D14_03110.
* NADP+ => NADPH. Isocitrate + NADP+ <=> 2-Oxoglutarate + CO2 + NADPH + H+ (R00267, EC 1.1.1.42). Catalysed by isocitrate dehydrogenase: A9D14_04400.
* NADP+ => NADPH. beta-D-Glucose 6-phosphate + NADP+ <=> D-Glucono-1,5-lactone 6-phosphate + NADPH + H+ (R02736, EC 1.1.1.363, 1.1.1.49). Catalysed by glucose-6-phosphate 1-dehydrogenase: A9D14_02810.
* L-Ornithine => Putrescine. L-Ornithine <=> Putrescine + CO2 (R00670, EC 4.1.1.17). Catalysed by ornithine decarboxylase: A9D14_02280.

The pathway described above: Glutathione metabolism - Croceicoccus marinus
KEGG pathway cman00480
Class: Metabolism > Metabolism of other amino acids

Modules complete in this genome:
* Glutathione biosynthesis, glutamate => glutathione (M00118)
